Methylocystis_hirsuta (SergioBordel/ModelsMethanotrophs): Atrazine degradation
Organism: Methylocystis hirsuta
4 reactions and 1 gene.
The model file names no subsystems; reactions are grouped by the subsystem or pathway that their identifiers have in BiGG, VMH, KEGG or MetaCyc, so a group may be only a fragment of its pathway.

1. biuret amidohydrolase (rxn03849_c0), EC 3.5.1.84
   H2O + Biuret <-> NH3 + Allophanate  (cytosol_0)

2. rxn04779 (rxn04779_c0), EC 3.5.4.-
   H2O + H+ + Cyromazine <-> NH3 + N-Cyclopropylammeline  (cytosol_0)
   Genes: 369798.4.peg.1603

3. rxn04780 (rxn04780_c0), EC 3.5.4.-
   H2O + H+ + N-Cyclopropylammeline <-> NH3 + N-Cyclopropylammelide  (cytosol_0)
   Genes: 369798.4.peg.1603

4. rxn04781 (rxn04781_c0), EC 3.5.4.-
   H2O + H+ + N-Cyclopropylammelide <-> Cyanuric acid + Cyclopropylamine  (cytosol_0)
   Genes: 369798.4.peg.1603